Organism: Beta vulgaris subsp. vulgaris
Source: MapMan bin assignment (MapMan store resource 534)

Genes assigned to this bin (1):
- bv5_108170_tozi

MapMan bin: Nucleotide metabolism > deoxynucleotides > catabolism > deoxyuridine triphosphatase (DUT)
Identifier: 6.3.3.2
Parent bin: Nucleotide metabolism > deoxynucleotides > catabolism
